Organism: Eragrostis curvula

Inferred computationally, by protein orthology, from the curated rice pathway; names of forms and residue numbers follow that pathway's proteins.

Steps in order:

Step 1: dihydroxyacetone phosphate <=> D-glyceraldehyde 3-phosphate [plastid]
Reaction: DHAP → GA3P
Location: plastid stroma
Enzyme or catalyst: EJB05_43685, triose-phosphate isomerase activity (EC 5.3.1.1)
Where:
  DHAP = glycerone phosphate(2-)
  GA3P = D-glyceraldehyde 3-phosphate(2-)
Leads to: step 2

Step 2: D-glyceraldehyde 3-phosphate + NADP+ + orthophosphate <=> 1,3-bisphospho-D-glycerate + NADPH + H+ [plastid]
Reaction: GA3P + NADP+ + Pi → 1,3-Bisphospho-D-glycerate + NADPH + H+
Location: plastid stroma
Enzyme or catalyst: GAPDH complex, glyceraldehyde-3-phosphate dehydrogenase (NADP+) (phosphorylating) activity (EC 1.2.1.13)
Where:
  1,3-Bisphospho-D-glycerate = 3-phosphonato-D-glyceroyl phosphate(4-)
  GAPDH complex = complex of 2 EJB05_37639, 2 EJB05_08152

Members (3): EJB05_08152, EJB05_37639, EJB05_43685

Name of the pathway: Plastid glycolysis
Plant Reactome R-ECU-1119424; GO: glycolytic process (GO:0006096)

Parent pathway: Carbohydrate metabolism